# Lysosome - Carex rostrata (bottle sedge)
KEGG pathway crot04142
Organism: Carex rostrata (bottle sedge) (Eukaryotes > Plants > Monocots > Sedge family)
Genes are placed on KEGG's reference pathway by orthology. The organism may not use every step.
Only part of this genome's gene assignments is listed here.
Class: Cellular Processes > Transport and catabolism

Lysosomes are membrane-delimited organelles in animal cells serving as the cell's main digestive compartment to which all sorts of macromolecules are delivered for degradation. They contain more than 40 hydrolases in an acidic environment (pH of about 5). After synthesis in the ER, lysosomal enzymes are decorated with mannose-6-phosphate residues, which are recognized by mannose-6-phosphate receptors in the trans-Golgi network. They are packaged into clathrin-coated vesicles and are transported to late endosomes. Substances for digestion are acquired by the lysosomes via a series of processes including endocytosis, phagocytosis, and autophagy.

Genes
- 144551648: palmitoyl-protein thioesterase [K01074; EC 3.1.2.22]
- 144567790: alpha-L-fucosidase [K01206; EC 3.2.1.51]
- 144576232: putative cysteine protease RD19D [K01373; EC 3.4.22.41]
- 144562715: V-type H+-transporting ATPase subunit d [K02146]
- 144569168: V-type H+-transporting ATPase subunit F [K02151]
- 144548483: V-type H+-transporting ATPase subunit G [K02152]
- 144567785: V-type H+-transporting ATPase subunit e [K02153]
- 144547433: V-type H+-transporting ATPase subunit a [K02154]
- VHA-A1 (144574106): V-type H+-transporting ATPase subunit a [K02154]
- 144562748: V-type H+-transporting ATPase 21kDa proteolipid subunit [K03661]
- TOR (144568531): serine/threonine-protein kinase mTOR [K07203; EC 2.7.11.1]
- 144549218: target of rapamycin complex subunit LST8 [K08266]
- 144556396: AP-2 complex subunit alpha [K11824]
- 144547447: AP-2 complex subunit sigma-1 [K11827]
- 144553469: cystinosin [K12386]
- 144554121: AP-1 complex subunit beta-1 [K12392]
- 144562000: AP-4 complex subunit epsilon-1 [K12400]
- 144553005: AP-4 complex subunit mu-1 [K12402]
- 144548905: AP-4 complex subunit sigma-1 [K12403]
- 144558164: solute carrier family 36 (proton-coupled amino acid transporter) [K14209]
- 144562467: protein NRT1/ PTR FAMILY 8.1-like isoform X1 [K14638]
- 144557774: vacuolar protein sorting-associated protein 26A/B [K18466]
- MAG1 (144554278): vacuolar protein sorting-associated protein 29 [K18467]
- VPS35B (144574482): vacuolar protein sorting-associated protein 35 [K18468]
- 144569344: AP-5 complex subunit zeta-1 [K19025]
- 144562696: zinc finger FYVE domain-containing protein 26 [K19027]
- VPS11 (144553449): vacuolar protein sorting-associated protein 11 [K20179]
- VCL1 (144562618): vacuolar protein sorting-associated protein 16 [K20180]
- ATVPS33 (144562320): vacuolar protein sorting-associated protein 33A [K20182]
- EMB2754 (144565689): Vam6/Vps39-like protein vacuolar protein sorting-associated protein 39 [K20183]
- VPS41 (144546289): vacuolar protein sorting-associated protein 41 [K20184]
